# Arginine biosynthesis - Eikenella exigua
KEGG pathway eex00220
Organism: Eikenella exigua (Prokaryotes > Bacteria > Betaproteobacteria > Eikenella)
The steps and any description are KEGG's general ones. This genome's genes are matched to them by orthology.
Class: Metabolism > Amino acid metabolism

## Ornithine-ammonia cycle (module M00978, partly present)
Step 1: Ammonia => L-Glutamine. ATP + L-Glutamate + Ammonia <=> ADP + Orthophosphate + L-Glutamine (R00253, EC 6.3.1.2). Catalysed by glutamine synthetase: glnA (EZJ17_04155).
Step 2: L-Glutamine => Carbamoyl phosphate. 2 ATP + L-Glutamine + HCO3- + H2O <=> 2 ADP + Orthophosphate + L-Glutamate + Carbamoyl phosphate (R00575, EC 6.3.5.5). Catalysed by carbamoyl-phosphate synthase large subunit: carB (EZJ17_00470); carbamoyl-phosphate synthase small subunit: EZJ17_07150.
Step 3: Carbamoyl phosphate => L-Citrulline. Reaction R01398. No gene is listed for this step.
Step 4: L-Citrulline => N-(L-Arginino)succinate. ATP + L-Citrulline + L-Aspartate <=> AMP + Diphosphate + N-(L-Arginino)succinate (R01954, EC 6.3.4.5). Catalysed by argininosuccinate synthase: argG (EZJ17_02075).
Step 5: N-(L-Arginino)succinate => L-Arginine. N-(L-Arginino)succinate <=> Fumarate + L-Arginine (R01086, EC 4.3.2.1). Catalysed by argininosuccinate lyase: argH (EZJ17_03250).
Step 6: L-Arginine => CO2 + Ammonia. Reaction R13308. No gene is listed for this step.

## Further reactions
L-Glutamate <=> Ammonia. L-Glutamate + NAD+ + H2O <=> 2-Oxoglutarate + Ammonia + NADH + H+ (R00243, EC 1.4.1.2). Catalysed by glutamate dehydrogenase: EZJ17_05635.
L-Glutamate <=> Ammonia. L-Glutamate + NADP+ + H2O <=> 2-Oxoglutarate + Ammonia + NADPH + H+ (R00248, EC 1.4.1.4). Catalysed by glutamate dehydrogenase (NADP+): EZJ17_05205.
L-Glutamine => Ammonia. L-Glutamine + H2O <=> L-Glutamate + Ammonia (R00256, EC 6.3.5.5). Catalysed by carbamoyl-phosphate synthase large subunit: carB; carbamoyl-phosphate synthase small subunit: EZJ17_07150.
